Organism: Caenorhabditis elegans

Inferred computationally, by protein orthology, from the curated human pathway; names of forms and residue numbers follow that pathway's proteins.

Steps in order, forming a cycle whose starting point here is arbitrary:

Reaction 1: 5-PP-IP5 is dephosphorylated to IP6 by NUDT(1) in the cytosol
Inputs: 5-PP-IP5 + H2O
Outputs: IP6 + Pi
Takes place in: cytosol
Catalysed by: DIPP, inositol diphosphate pentakisphosphate diphosphatase activity (EC 3.6.1.52)
Where:
  5-PP-IP5 = 5-diphospho-1D-myo-inositol pentakisphosphate(13-)
  IP6 = myo-inositol hexakisphosphate(12-)
  DIPP = any of NUDT3:Mg2+, NUDT4:Mg2+/Mn2+, NUDT10:Mg2+/Mn2+
  NUDT3:Mg2+ = complex of 3 Mg2+, NUDT3 (Y92H12BL.5)
  NUDT4:Mg2+/Mn2+ = complex of 3 Mg2+/Mn2+, NUDT4 (Y92H12BL.5)
  Mg2+/Mn2+ = any of Mg2+, Mn2+
  NUDT10:Mg2+/Mn2+ = complex of 3 Mg2+/Mn2+, NUDT10 (Y92H12BL.5)
Evidence (PubMed): 9822604, 12105228, 10585413, 10419486, 10777568, 12121577
Follows, from another pathway: 5-PP-IP5 transports from the nucleus to the cytosol
Leads to: step 2, step 8
Leads on, in another pathway, to: IP6 transports from the cytosol to the nucleus

Reaction 2: IP6 is phosphorylated to 1-PP-IP5 by PPIP5K1/2 in the cytosol
Inputs: ATP + IP6
Outputs: ADP + 1-PP-IP5
Takes place in: cytosol
Catalysed by: PPIP5K1/2, inositol hexakisphosphate kinase activity
Where:
  1-PP-IP5 = 1-diphospho-1D-myo-inositol 2,3,4,5,6-pentakisphosphate(13-)
  PPIP5K1/2 = any of PPIP5K1 (F46F11.1), PPIP5K2 (F46F11.1)
Evidence (PubMed): 17702752, 17690096, 18981179, 17412958, 22119861
Leads to: step 3, step 7
Leads on, in another pathway, to: 1/3-PP-IP5 transports from the cytosol to the nucleus

Reaction 3: 1-PP-IP5 is phosphorylated to 1,5-(PP)2-IP4 by IP6K1/3 in the cytosol
Inputs: ATP + 1-PP-IP5
Outputs: ADP + 1,5-(PP)2-IP4
Takes place in: cytosol
Catalysed by: IP6K1/3, diphosphoinositol pentakisphosphate kinase activity
Where:
  1,5-(PP)2-IP4 = 1,5-bis(diphospho)-1D-myo-inositol 2,3,4,6-tetrakisphosphate(13-)
  IP6K1/3 = any of IP6K1 (F30A10.3), Homologues of IP6K3
  Homologues of IP6K3 = any of IP6K3 (T20F7.3), IP6K3 (F30A10.3), IP6K3 (Y22D7AR.6)
Evidence (PubMed): 17412958, 11502751
Leads to: step 6, step 4

Reaction 4: (PP)2-IP4 is dephosphorylated to 5-PP-IP5 by NUDT(1) in the cytosol
Inputs: (PP)2-IP4 + H2O
Outputs: 5-PP-IP5 + Pi
Takes place in: cytosol
Catalysed by: DIPP, inositol bisdiphosphate tetrakisphosphate diphosphatase activity (EC 3.6.1.52)
Where:
  (PP)2-IP4 = any of 1,5-(PP)2-IP4, 3,5-(PP)2-IP4
  3,5-(PP)2-IP4 = 3,5-bis(diphospho)-1D-myo-inositol 1,2,4,6-tetrakisphosphate(13-)
Evidence (PubMed): 9822604, 12105228, 10585413, 10419486, 10777568, 12121577
Follows, from another pathway: (PP)2-IP4 transports from the nucleus to the cytosol
Leads to: step 5, step 9, step 1

Reaction 5: 5-PP-IP5 is phosphorylated to 1,5-(PP)2-IP4 by PPIP5K1/2 in the cytosol
Inputs: ATP + 5-PP-IP5
Outputs: ADP + 1,5-(PP)2-IP4
Takes place in: cytosol
Catalysed by: PPIP5K1/2, diphosphoinositol pentakisphosphate kinase activity
Evidence (PubMed): 17702752, 18981179, 17690096, 17412958
Follows, from another pathway: 5-PP-IP5 transports from the nucleus to the cytosol
Leads to: step 6, step 4

Reaction 6: (PP)2-IP4 is dephosphorylated to 1/3-PP-IP5 by NUDT(1) in the cytosol
Inputs: (PP)2-IP4 + H2O
Outputs: 1/3-PP-IP5 + Pi
Takes place in: cytosol
Catalysed by: DIPP, inositol bisdiphosphate tetrakisphosphate diphosphatase activity (EC 3.6.1.52)
Where:
  1/3-PP-IP5 = any of 1-PP-IP5, 3-PP-IP5
  3-PP-IP5 = 3-diphospho-1D-myo-inositol 1,2,4,5,6-pentakisphosphate(13-)
Evidence (PubMed): 9822604, 12105228, 10585413, 10419486, 10777568, 12121577
Follows, from another pathway: (PP)2-IP4 transports from the nucleus to the cytosol
Leads to: step 3, step 7
Leads on, in another pathway, to: 1/3-PP-IP5 transports from the cytosol to the nucleus

Reaction 7: 1/3 PP-IP5 is dephosphorylated to IP6 by NUDT(1) in the cytosol
Inputs: 1/3-PP-IP5 + H2O
Outputs: IP6 + Pi
Takes place in: cytosol
Catalysed by: DIPP, inositol diphosphate pentakisphosphate diphosphatase activity (EC 3.6.1.52)
Evidence (PubMed): 9822604, 12105228, 10585413, 10419486, 10777568, 12121577
Leads to: step 2, step 8
Leads on, in another pathway, to: IP6 transports from the cytosol to the nucleus

Reaction 8: IP6 is phosphorylated to 5-PP-IP5 by IP6K1/3 in the cytosol
Inputs: ATP + IP6
Outputs: ADP + 5-PP-IP5
Takes place in: cytosol
Catalysed by: IP6K1/3, inositol hexakisphosphate kinase activity
Evidence (PubMed): 18981179, 17412958, 18355727, 11502751
Leads to: step 5, step 9, step 1

Reaction 9: 5-PP-IP5 is phosphorylated to 5-PPP-IP5 by IP6K1/3 in the cytosol
Inputs: ATP + 5-PP-IP5
Outputs: ADP + 5-PPP-IP5
Takes place in: cytosol
Catalysed by: IP6K1/3, inositol 5-diphosphate pentakisphosphate 5-kinase activity (EC 2.7.1)
Where:
  5-PPP-IP5 = 5-triphospho-1D-myo-inositol 1,2,3,4,6-pentakisphosphate
Evidence (PubMed): 18355727, 11502751
Follows, from another pathway: 5-PP-IP5 transports from the nucleus to the cytosol

Reaction 10: PP-IP4 is dephosphorylated to I(1,3,4,5,6)P5 by NUDT4 in the cytosol
Inputs: PP-IP4 + H2O
Outputs: Pi + I(1,3,4,5,6)P5
Takes place in: cytosol
Catalysed by: NUDT4:Mg2+/Mn2+, inositol diphosphate tetrakisphosphate diphosphatase activity (EC 3.6.1.52)
Where:
  PP-IP4 = any of 1-PP-IP4, 3-PP-IP4, 5-PP-IP4
  1-PP-IP4 = 1-diphospho-1D-myo-inositol 3,4,5,6-tetrakisphosphate
  3-PP-IP4 = 3-diphospho-1D-myo-inositol 1,4,5,6-tetrakisphosphate
  5-PP-IP4 = 5-diphospho-myo-inositol 1,3,4,6-tetrakisphosphate
  I(1,3,4,5,6)P5 = myo-inositol 1,3,4,5,6-pentakisphosphate(10-)
Evidence (PubMed): 10827188, 11502751
Follows, from another pathway: 5-PP-IP4 transports from the nucleus to the cytosol
Leads to: step 11

Reaction 11: I(1,3,4,5,6)P5 is phosphorylated to 5-PP-IP4 by IP6K1/3 in the cytosol
Inputs: ATP + I(1,3,4,5,6)P5
Outputs: ADP + 5-PP-IP4
Takes place in: cytosol
Catalysed by: IP6K1/3, inositol-1,3,4,5,6-pentakisphosphate kinase activity (EC 2.7.4.21)
Evidence (PubMed): 10827188, 18355727, 11502751
Follows, from another pathway: I(1,3,4,5,6)P5 transports from the nucleus to the cytosol
Leads to: step 12, step 10

Reaction 12: 1-PP-IP4 is phosphorylated to 1,5-(PP)2-IP3 by IP6K1/3 in the cytosol
Inputs: ATP + 1-PP-IP4
Outputs: ADP + 1,5-(PP)2-IP3
Takes place in: cytosol
Catalysed by: IP6K1/3, diphosphoinositol tetrakisphosphate kinase activity (EC 2.7.1)
Where:
  1,5-(PP)2-IP3 = 1,5-bis(diphospho)-1D-myo-inositol 3,4,6-trisphosphate
Evidence (PubMed): 10827188, 18355727, 11502751
Follows, from another pathway: 5-PP-IP4 transports from the nucleus to the cytosol

Participating genes (5): F30A10.3, F46F11.1, T20F7.3, Y22D7AR.6, Y92H12BL.5

Name of the pathway: Synthesis of pyrophosphates in the cytosol
Reactome R-CEL-1855167; GO: inositol phosphate metabolic process (GO:0043647)

Parent pathway: Inositol phosphate metabolism

Evidence (PubMed): 17702752, 17943301, 11909533, 11331907, 20359876, 10777568, 16781889, 18355727, 12121577, 11502751